D-tagatose 6-phosphate degradation in Lactobacillus equicursoris DSM 19284 = JCM 14600 = CIP 110162

Class: Carbohydrate metabolism. Proteins placed by automatic annotation (unreviewed entries).

Sub-pathway: D-glyceraldehyde 3-phosphate and glycerone phosphate from D-tagatose 6-phosphate
Step 1 of 2: tagatose-6-phosphate kinase (EC 2.7.1.144). Genes: FC20_GL001694 (K0NV11), FC20_GL000705 (K0NV66)
  D-tagatofuranose 6-phosphate + ATP = D-tagatofuranose 1,6-bisphosphate + ADP + H(+) [RHEA:12420]
Step 2 of 2: tagatose-bisphosphate aldolase (EC 4.1.2.40). Genes: lacD (FC20_GL000709, K0NJ51)
  D-tagatofuranose 1,6-bisphosphate = D-glyceraldehyde 3-phosphate + dihydroxyacetone phosphate [RHEA:22948]
